Organism: Nicotiana sylvestris
Source: PlantRegMap (part 1 of 4)

Genes with the motif in their promoter (8130):
LOC104209938 LOC104209945 LOC104209946 LOC104209950 LOC104209952 LOC104209957 LOC104209958 LOC104209968 LOC104209969 LOC104209973 LOC104209974 LOC104209977 LOC104209980 LOC104209983 LOC104209984 LOC104209997 LOC104210001 LOC104210002 LOC104210011 LOC104210019 LOC104210021 LOC104210024 LOC104210031 LOC104210032 LOC104210040
LOC104210043 LOC104210048 LOC104210054 LOC104210060 LOC104210073 LOC104210077 LOC104210095 LOC104210098 LOC104210099 LOC104210119 LOC104210125 LOC104210136 LOC104210138 LOC104210144 LOC104210145 LOC104210147 LOC104210148 LOC104210155 LOC104210161 LOC104210167 LOC104210171 LOC104210179 LOC104210186 LOC104210191 LOC104210195
LOC104210196 LOC104210207 LOC104210214 LOC104210219 LOC104210221 LOC104210226 LOC104210228 LOC104210231 LOC104210234 LOC104210251 LOC104210256 LOC104210257 LOC104210267 LOC104210268 LOC104210269 LOC104210272 LOC104210278 LOC104210282 LOC104210287 LOC104210290 LOC104210302 LOC104210304 LOC104210307 LOC104210308 LOC104210311
LOC104210312 LOC104210322 LOC104210326 LOC104210328 LOC104210331 LOC104210332 LOC104210335 LOC104210339 LOC104210343 LOC104210344 LOC104210349 LOC104210352 LOC104210360 LOC104210363 LOC104210366 LOC104210368 LOC104210369 LOC104210376 LOC104210380 LOC104210386 LOC104210387 LOC104210389 LOC104210390 LOC104210406 LOC104210410
LOC104210413 LOC104210419 LOC104210422 LOC104210436 LOC104210437 LOC104210443 LOC104210446 LOC104210448 LOC104210451 LOC104210453 LOC104210454 LOC104210458 LOC104210459 LOC104210460 LOC104210465 LOC104210468 LOC104210470 LOC104210471 LOC104210477 LOC104210478 LOC104210484 LOC104210495 LOC104210505 LOC104210506 LOC104210514
LOC104210519 LOC104210524 LOC104210525 LOC104210527 LOC104210529 LOC104210535 LOC104210539 LOC104210541 LOC104210543 LOC104210547 LOC104210549 LOC104210550 LOC104210552 LOC104210558 LOC104210562 LOC104210565 LOC104210568 LOC104210577 LOC104210578 LOC104210584 LOC104210586 LOC104210587 LOC104210588 LOC104210605 LOC104210607
LOC104210614 LOC104210615 LOC104210616 LOC104210617 LOC104210620 LOC104210624 LOC104210627 LOC104210636 LOC104210640 LOC104210646 LOC104210650 LOC104210652 LOC104210655 LOC104210656 LOC104210662 LOC104210665 LOC104210667 LOC104210674 LOC104210679 LOC104210680 LOC104210688 LOC104210691 LOC104210693 LOC104210699 LOC104210701
LOC104210703 LOC104210709 LOC104210711 LOC104210721 LOC104210725 LOC104210730 LOC104210732 LOC104210734 LOC104210738 LOC104210745 LOC104210748 LOC104210754 LOC104210763 LOC104210767 LOC104210769 LOC104210782 LOC104210789 LOC104210793 LOC104210796 LOC104210804 LOC104210808 LOC104210814 LOC104210820 LOC104210823 LOC104210829
LOC104210831 LOC104210836 LOC104210837 LOC104210846 LOC104210853 LOC104210856 LOC104210867 LOC104210870 LOC104210871 LOC104210873 LOC104210874 LOC104210875 LOC104210882 LOC104210885 LOC104210888 LOC104210891 LOC104210897 LOC104210901 LOC104210928 LOC104210930 LOC104210933 LOC104210935 LOC104210937 LOC104210940 LOC104210943
LOC104210948 LOC104210959 LOC104210960 LOC104210967 LOC104210969 LOC104210971 LOC104210977 LOC104210983 LOC104210989 LOC104210991 LOC104211002 LOC104211005 LOC104211010 LOC104211011 LOC104211028 LOC104211034 LOC104211039 LOC104211042 LOC104211044 LOC104211048 LOC104211049 LOC104211063 LOC104211064 LOC104211066 LOC104211069
LOC104211072 LOC104211076 LOC104211081 LOC104211085 LOC104211091 LOC104211096 LOC104211098 LOC104211101 LOC104211104 LOC104211105 LOC104211106 LOC104211107 LOC104211114 LOC104211116 LOC104211117 LOC104211119 LOC104211120 LOC104211122 LOC104211128 LOC104211131 LOC104211133 LOC104211135 LOC104211137 LOC104211153 LOC104211162
LOC104211164 LOC104211175 LOC104211180 LOC104211181 LOC104211183 LOC104211184 LOC104211190 LOC104211197 LOC104211199 LOC104211200 LOC104211201 LOC104211202 LOC104211205 LOC104211207 LOC104211208 LOC104211223 LOC104211227 LOC104211229 LOC104211238 LOC104211243 LOC104211245 LOC104211259 LOC104211262 LOC104211266 LOC104211268
LOC104211271 LOC104211274 LOC104211275 LOC104211276 LOC104211285 LOC104211288 LOC104211291 LOC104211297 LOC104211300 LOC104211317 LOC104211325 LOC104211345 LOC104211348 LOC104211354 LOC104211357 LOC104211363 LOC104211368 LOC104211379 LOC104211388 LOC104211395 LOC104211400 LOC104211415 LOC104211417 LOC104211425 LOC104211428
LOC104211435 LOC104211442 LOC104211445 LOC104211451 LOC104211457 LOC104211459 LOC104211466 LOC104211471 LOC104211473 LOC104211476 LOC104211488 LOC104211490 LOC104211491 LOC104211492 LOC104211495 LOC104211501 LOC104211502 LOC104211505 LOC104211509 LOC104211519 LOC104211520 LOC104211532 LOC104211542 LOC104211544 LOC104211546
LOC104211557 LOC104211572 LOC104211574 LOC104211576 LOC104211578 LOC104211589 LOC104211591 LOC104211594 LOC104211599 LOC104211600 LOC104211615 LOC104211620 LOC104211623 LOC104211630 LOC104211631 LOC104211633 LOC104211638 LOC104211639 LOC104211641 LOC104211642 LOC104211654 LOC104211659 LOC104211660 LOC104211666 LOC104211694
LOC104211695 LOC104211706 LOC104211713 LOC104211714 LOC104211717 LOC104211736 LOC104211737 LOC104211743 LOC104211744 LOC104211746 LOC104211754 LOC104211755 LOC104211772 LOC104211775 LOC104211779 LOC104211780 LOC104211782 LOC104211786 LOC104211788 LOC104211798 LOC104211807 LOC104211809 LOC104211811 LOC104211818 LOC104211822
LOC104211826 LOC104211827 LOC104211828 LOC104211829 LOC104211832 LOC104211842 LOC104211847 LOC104211851 LOC104211858 LOC104211859 LOC104211860 LOC104211863 LOC104211874 LOC104211883 LOC104211886 LOC104211887 LOC104211904 LOC104211905 LOC104211911 LOC104211913 LOC104211915 LOC104211917 LOC104211921 LOC104211923 LOC104211924
LOC104211925 LOC104211930 LOC104211931 LOC104211936 LOC104211941 LOC104211942 LOC104211944 LOC104211948 LOC104211951 LOC104211952 LOC104211955 LOC104211960 LOC104211962 LOC104211966 LOC104211969 LOC104211979 LOC104211981 LOC104211985 LOC104211995 LOC104212008 LOC104212010 LOC104212016 LOC104212018 LOC104212024 LOC104212045
LOC104212047 LOC104212058 LOC104212062 LOC104212067 LOC104212077 LOC104212081 LOC104212086 LOC104212087 LOC104212090 LOC104212092 LOC104212094 LOC104212096 LOC104212108 LOC104212111 LOC104212113 LOC104212122 LOC104212128 LOC104212129 LOC104212143 LOC104212146 LOC104212151 LOC104212154 LOC104212158 LOC104212162 LOC104212163
LOC104212176 LOC104212177 LOC104212179 LOC104212181 LOC104212182 LOC104212185 LOC104212204 LOC104212209 LOC104212213 LOC104212216 LOC104212221 LOC104212226 LOC104212227 LOC104212228 LOC104212233 LOC104212236 LOC104212248 LOC104212254 LOC104212257 LOC104212273 LOC104212275 LOC104212280 LOC104212282 LOC104212302 LOC104212312
LOC104212314 LOC104212324 LOC104212325 LOC104212332 LOC104212345 LOC104212362 LOC104212364 LOC104212377 LOC104212379 LOC104212383 LOC104212388 LOC104212403 LOC104212406 LOC104212413 LOC104212419 LOC104212422 LOC104212424 LOC104212427 LOC104212429 LOC104212441 LOC104212448 LOC104212450 LOC104212460 LOC104212466 LOC104212472
LOC104212474 LOC104212485 LOC104212486 LOC104212488 LOC104212492 LOC104212494 LOC104212495 LOC104212498 LOC104212503 LOC104212505 LOC104212508 LOC104212509 LOC104212512 LOC104212519 LOC104212521 LOC104212525 LOC104212526 LOC104212527 LOC104212528 LOC104212529 LOC104212535 LOC104212537 LOC104212540 LOC104212543 LOC104212544
LOC104212546 LOC104212547 LOC104212551 LOC104212555 LOC104212562 LOC104212563 LOC104212585 LOC104212588 LOC104212596 LOC104212602 LOC104212610 LOC104212611 LOC104212615 LOC104212619 LOC104212622 LOC104212623 LOC104212635 LOC104212640 LOC104212642 LOC104212643 LOC104212645 LOC104212668 LOC104212669 LOC104212676 LOC104212677
LOC104212685 LOC104212688 LOC104212691 LOC104212699 LOC104212700 LOC104212702 LOC104212704 LOC104212706 LOC104212709 LOC104212710 LOC104212717 LOC104212720 LOC104212726 LOC104212731 LOC104212735 LOC104212739 LOC104212749 LOC104212753 LOC104212756 LOC104212761 LOC104212762 LOC104212763 LOC104212765 LOC104212771 LOC104212772
LOC104212774 LOC104212782 LOC104212789 LOC104212791 LOC104212793 LOC104212794 LOC104212795 LOC104212805 LOC104212812 LOC104212823 LOC104212827 LOC104212835 LOC104212836 LOC104212842 LOC104212845 LOC104212847 LOC104212853 LOC104212854 LOC104212855 LOC104212858 LOC104212859 LOC104212867 LOC104212874 LOC104212876 LOC104212881
LOC104212885 LOC104212890 LOC104212891 LOC104212900 LOC104212901 LOC104212902 LOC104212907 LOC104212913 LOC104212923 LOC104212929 LOC104212935 LOC104212941 LOC104212944 LOC104212951 LOC104212956 LOC104212958 LOC104212961 LOC104212980 LOC104212981 LOC104212985 LOC104212993 LOC104212996 LOC104212999 LOC104213007 LOC104213008
LOC104213009 LOC104213015 LOC104213016 LOC104213019 LOC104213020 LOC104213024 LOC104213026 LOC104213027 LOC104213031 LOC104213032 LOC104213040 LOC104213044 LOC104213055 LOC104213060 LOC104213061 LOC104213064 LOC104213065 LOC104213066 LOC104213067 LOC104213068 LOC104213079 LOC104213086 LOC104213098 LOC104213106 LOC104213108
LOC104213114 LOC104213116 LOC104213118 LOC104213126 LOC104213129 LOC104213131 LOC104213143 LOC104213159 LOC104213179 LOC104213186 LOC104213191 LOC104213206 LOC104213226 LOC104213228 LOC104213229 LOC104213234 LOC104213245 LOC104213246 LOC104213252 LOC104213254 LOC104213258 LOC104213262 LOC104213270 LOC104213275 LOC104213277
LOC104213283 LOC104213285 LOC104213286 LOC104213294 LOC104213312 LOC104213313 LOC104213315 LOC104213316 LOC104213318 LOC104213322 LOC104213326 LOC104213338 LOC104213343 LOC104213348 LOC104213352 LOC104213354 LOC104213357 LOC104213360 LOC104213362 LOC104213373 LOC104213380 LOC104213386 LOC104213387 LOC104213388 LOC104213404
LOC104213409 LOC104213413 LOC104213415 LOC104213419 LOC104213422 LOC104213426 LOC104213434 LOC104213441 LOC104213443 LOC104213446 LOC104213453 LOC104213457 LOC104213471 LOC104213477 LOC104213479 LOC104213487 LOC104213491 LOC104213497 LOC104213499 LOC104213500 LOC104213501 LOC104213504 LOC104213509 LOC104213511 LOC104213514
LOC104213519 LOC104213531 LOC104213534 LOC104213535 LOC104213541 LOC104213547 LOC104213553 LOC104213557 LOC104213567 LOC104213570 LOC104213591 LOC104213594 LOC104213595 LOC104213597 LOC104213605 LOC104213612 LOC104213613 LOC104213614 LOC104213615 LOC104213621 LOC104213622 LOC104213624 LOC104213634 LOC104213636 LOC104213637
LOC104213638 LOC104213643 LOC104213644 LOC104213645 LOC104213646 LOC104213648 LOC104213658 LOC104213660 LOC104213670 LOC104213672 LOC104213675 LOC104213694 LOC104213699 LOC104213704 LOC104213714 LOC104213722 LOC104213723 LOC104213726 LOC104213737 LOC104213738 LOC104213742 LOC104213752 LOC104213753 LOC104213754 LOC104213755
LOC104213770 LOC104213771 LOC104213774 LOC104213777 LOC104213778 LOC104213780 LOC104213794 LOC104213796 LOC104213810 LOC104213811 LOC104213814 LOC104213822 LOC104213825 LOC104213832 LOC104213837 LOC104213844 LOC104213855 LOC104213857 LOC104213860 LOC104213872 LOC104213880 LOC104213884 LOC104213893 LOC104213894 LOC104213895
LOC104213898 LOC104213910 LOC104213913 LOC104213918 LOC104213926 LOC104213932 LOC104213939 LOC104213940 LOC104213945 LOC104213948 LOC104213951 LOC104213955 LOC104213959 LOC104213962 LOC104213966 LOC104213990 LOC104213991 LOC104213992 LOC104213996 LOC104213997 LOC104214016 LOC104214023 LOC104214033 LOC104214051 LOC104214052
LOC104214055 LOC104214056 LOC104214057 LOC104214060 LOC104214069 LOC104214070 LOC104214082 LOC104214090 LOC104214095 LOC104214100 LOC104214101 LOC104214104 LOC104214105 LOC104214114 LOC104214128 LOC104214134 LOC104214137 LOC104214139 LOC104214144 LOC104214155 LOC104214166 LOC104214168 LOC104214175 LOC104214177 LOC104214202
LOC104214204 LOC104214205 LOC104214206 LOC104214213 LOC104214216 LOC104214226 LOC104214227 LOC104214233 LOC104214236 LOC104214241 LOC104214252 LOC104214260 LOC104214266 LOC104214267 LOC104214273 LOC104214275 LOC104214277 LOC104214281 LOC104214292 LOC104214293 LOC104214294 LOC104214301 LOC104214302 LOC104214306 LOC104214319
LOC104214322 LOC104214329 LOC104214330 LOC104214334 LOC104214337 LOC104214346 LOC104214348 LOC104214349 LOC104214352 LOC104214354 LOC104214365 LOC104214373 LOC104214377 LOC104214379 LOC104214383 LOC104214394 LOC104214396 LOC104214399 LOC104214400 LOC104214403 LOC104214407 LOC104214410 LOC104214416 LOC104214422 LOC104214427
LOC104214428 LOC104214437 LOC104214438 LOC104214442 LOC104214447 LOC104214449 LOC104214457 LOC104214477 LOC104214478 LOC104214487 LOC104214488 LOC104214489 LOC104214502 LOC104214503 LOC104214504 LOC104214509 LOC104214513 LOC104214519 LOC104214522 LOC104214527 LOC104214539 LOC104214546 LOC104214558 LOC104214565 LOC104214586
LOC104214587 LOC104214598 LOC104214600 LOC104214601 LOC104214605 LOC104214614 LOC104214618 LOC104214622 LOC104214625 LOC104214627 LOC104214631 LOC104214633 LOC104214638 LOC104214639 LOC104214641 LOC104214642 LOC104214645 LOC104214649 LOC104214653 LOC104214663 LOC104214664 LOC104214668 LOC104214673 LOC104214686 LOC104214693
LOC104214699 LOC104214700 LOC104214704 LOC104214705 LOC104214714 LOC104214716 LOC104214721 LOC104214725 LOC104214730 LOC104214734 LOC104214738 LOC104214743 LOC104214745 LOC104214751 LOC104214760 LOC104214765 LOC104214767 LOC104214771 LOC104214775 LOC104214785 LOC104214788 LOC104214794 LOC104214812 LOC104214828 LOC104214829
LOC104214840 LOC104214849 LOC104214850 LOC104214853 LOC104214855 LOC104214857 LOC104214871 LOC104214880 LOC104214890 LOC104214892 LOC104214893 LOC104214901 LOC104214902 LOC104214915 LOC104214919 LOC104214924 LOC104214929 LOC104214937 LOC104214941 LOC104214947 LOC104214961 LOC104214968 LOC104214977 LOC104214986 LOC104214991
LOC104215007 LOC104215011 LOC104215014 LOC104215029 LOC104215035 LOC104215036 LOC104215041 LOC104215042 LOC104215044 LOC104215048 LOC104215054 LOC104215055 LOC104215056 LOC104215064 LOC104215067 LOC104215068 LOC104215071 LOC104215072 LOC104215073 LOC104215081 LOC104215082 LOC104215106 LOC104215109 LOC104215118 LOC104215119
LOC104215122 LOC104215125 LOC104215128 LOC104215132 LOC104215136 LOC104215145 LOC104215148 LOC104215150 LOC104215154 LOC104215169 LOC104215174 LOC104215186 LOC104215190 LOC104215195 LOC104215199 LOC104215202 LOC104215204 LOC104215205 LOC104215218 LOC104215236 LOC104215241 LOC104215243 LOC104215246 LOC104215248 LOC104215250
LOC104215252 LOC104215256 LOC104215257 LOC104215260 LOC104215265 LOC104215266 LOC104215267 LOC104215272 LOC104215276 LOC104215281 LOC104215286 LOC104215299 LOC104215302 LOC104215306 LOC104215307 LOC104215322 LOC104215326 LOC104215333 LOC104215334 LOC104215357 LOC104215358 LOC104215359 LOC104215362 LOC104215363 LOC104215365
LOC104215368 LOC104215369 LOC104215387 LOC104215388 LOC104215391 LOC104215405 LOC104215413 LOC104215419 LOC104215424 LOC104215425 LOC104215435 LOC104215440 LOC104215444 LOC104215458 LOC104215470 LOC104215479 LOC104215482 LOC104215488 LOC104215493 LOC104215495 LOC104215507 LOC104215518 LOC104215520 LOC104215521 LOC104215522
LOC104215524 LOC104215525 LOC104215534 LOC104215537 LOC104215548 LOC104215549 LOC104215555 LOC104215562 LOC104215577 LOC104215580 LOC104215583 LOC104215592 LOC104215595 LOC104215599 LOC104215600 LOC104215605 LOC104215610 LOC104215615 LOC104215616 LOC104215617 LOC104215620 LOC104215625 LOC104215643 LOC104215647 LOC104215653
LOC104215659 LOC104215660 LOC104215663 LOC104215684 LOC104215688 LOC104215689 LOC104215695 LOC104215696 LOC104215697 LOC104215703 LOC104215704 LOC104215712 LOC104215713 LOC104215715 LOC104215717 LOC104215722 LOC104215730 LOC104215737 LOC104215741 LOC104215744 LOC104215747 LOC104215763 LOC104215766 LOC104215769 LOC104215774
LOC104215776 LOC104215778 LOC104215782 LOC104215786 LOC104215790 LOC104215800 LOC104215804 LOC104215805 LOC104215806 LOC104215808 LOC104215812 LOC104215818 LOC104215819 LOC104215826 LOC104215834 LOC104215837 LOC104215838 LOC104215840 LOC104215843 LOC104215846 LOC104215849 LOC104215850 LOC104215852 LOC104215856 LOC104215857
LOC104215862 LOC104215865 LOC104215871 LOC104215876 LOC104215886 LOC104215887 LOC104215889 LOC104215891 LOC104215897 LOC104215902 LOC104215912 LOC104215914 LOC104215915 LOC104215923 LOC104215939 LOC104215940 LOC104215942 LOC104215945 LOC104215953 LOC104215954 LOC104215962 LOC104215965 LOC104215968 LOC104215989 LOC104215990
LOC104215999 LOC104216000 LOC104216002 LOC104216005 LOC104216006 LOC104216010 LOC104216011 LOC104216019 LOC104216025 LOC104216036 LOC104216042 LOC104216046 LOC104216054 LOC104216056 LOC104216059 LOC104216061 LOC104216063 LOC104216076 LOC104216077 LOC104216094 LOC104216106 LOC104216109 LOC104216111 LOC104216115 LOC104216130
LOC104216141 LOC104216147 LOC104216148 LOC104216152 LOC104216161 LOC104216165 LOC104216170 LOC104216183 LOC104216192 LOC104216194 LOC104216199 LOC104216202 LOC104216209 LOC104216222 LOC104216227 LOC104216230 LOC104216231 LOC104216236 LOC104216238 LOC104216252 LOC104216253 LOC104216261 LOC104216263 LOC104216265 LOC104216278
LOC104216279 LOC104216280 LOC104216295 LOC104216304 LOC104216319 LOC104216323 LOC104216324 LOC104216326 LOC104216327 LOC104216332 LOC104216339 LOC104216341 LOC104216343 LOC104216346 LOC104216348 LOC104216350 LOC104216352 LOC104216357 LOC104216359 LOC104216363 LOC104216377 LOC104216379 LOC104216381 LOC104216383 LOC104216385
LOC104216386 LOC104216389 LOC104216395 LOC104216397 LOC104216406 LOC104216408 LOC104216426 LOC104216442 LOC104216443 LOC104216448 LOC104216457 LOC104216458 LOC104216464 LOC104216466 LOC104216467 LOC104216472 LOC104216475 LOC104216485 LOC104216487 LOC104216490 LOC104216493 LOC104216495 LOC104216504 LOC104216510 LOC104216514
LOC104216518 LOC104216527 LOC104216534 LOC104216545 LOC104216546 LOC104216547 LOC104216561 LOC104216562 LOC104216576 LOC104216577 LOC104216579 LOC104216584 LOC104216585 LOC104216595 LOC104216599 LOC104216601 LOC104216609 LOC104216612 LOC104216617 LOC104216635 LOC104216636 LOC104216639 LOC104216644 LOC104216645 LOC104216646
LOC104216649 LOC104216650 LOC104216651 LOC104216660 LOC104216661 LOC104216667 LOC104216678 LOC104216680 LOC104216685 LOC104216695 LOC104216697 LOC104216698 LOC104216714 LOC104216716 LOC104216722 LOC104216723 LOC104216724 LOC104216732 LOC104216734 LOC104216741 LOC104216743 LOC104216747 LOC104216750 LOC104216763 LOC104216765
LOC104216770 LOC104216780 LOC104216786 LOC104216788 LOC104216793 LOC104216794 LOC104216801 LOC104216811 LOC104216813 LOC104216818 LOC104216820 LOC104216825 LOC104216828 LOC104216829 LOC104216839 LOC104216844 LOC104216852 LOC104216853 LOC104216856 LOC104216859 LOC104216862 LOC104216863 LOC104216869 LOC104216870 LOC104216871
LOC104216872 LOC104216878 LOC104216881 LOC104216882 LOC104216883 LOC104216884 LOC104216888 LOC104216890 LOC104216894 LOC104216905 LOC104216906 LOC104216913 LOC104216915 LOC104216919 LOC104216923 LOC104216926 LOC104216927 LOC104216931 LOC104216942 LOC104216944 LOC104216948 LOC104216952 LOC104216954 LOC104216958 LOC104216982
LOC104216984 LOC104216989 LOC104216992 LOC104216993 LOC104217013 LOC104217016 LOC104217029 LOC104217040 LOC104217055 LOC104217058 LOC104217066 LOC104217067 LOC104217072 LOC104217077 LOC104217085 LOC104217089 LOC104217100 LOC104217105 LOC104217108 LOC104217109 LOC104217113 LOC104217122 LOC104217124 LOC104217131 LOC104217135
LOC104217136 LOC104217137 LOC104217138 LOC104217140 LOC104217142 LOC104217147 LOC104217150 LOC104217152 LOC104217164 LOC104217166 LOC104217172 LOC104217179 LOC104217189 LOC104217190 LOC104217196 LOC104217201 LOC104217202 LOC104217206 LOC104217208 LOC104217214 LOC104217215 LOC104217231 LOC104217234 LOC104217238 LOC104217242
LOC104217251 LOC104217254 LOC104217256 LOC104217262 LOC104217271 LOC104217273 LOC104217275 LOC104217277 LOC104217281 LOC104217282 LOC104217297 LOC104217305 LOC104217310 LOC104217319 LOC104217322 LOC104217323 LOC104217325 LOC104217334 LOC104217335 LOC104217336 LOC104217342 LOC104217345 LOC104217351 LOC104217354 LOC104217360
LOC104217363 LOC104217366 LOC104217368 LOC104217370 LOC104217376 LOC104217377 LOC104217380 LOC104217390 LOC104217398 LOC104217399 LOC104217401 LOC104217402 LOC104217409 LOC104217415 LOC104217416 LOC104217421 LOC104217424 LOC104217425 LOC104217436 LOC104217443 LOC104217457 LOC104217465 LOC104217468 LOC104217477 LOC104217485
LOC104217487 LOC104217491 LOC104217494 LOC104217498 LOC104217500 LOC104217501 LOC104217502 LOC104217512 LOC104217514 LOC104217520 LOC104217521 LOC104217522 LOC104217525 LOC104217540 LOC104217543 LOC104217549 LOC104217557 LOC104217559 LOC104217564 LOC104217565 LOC104217568 LOC104217570 LOC104217578 LOC104217580 LOC104217586
LOC104217589 LOC104217595 LOC104217599 LOC104217603 LOC104217606 LOC104217616 LOC104217619 LOC104217626 LOC104217627 LOC104217632 LOC104217633 LOC104217634 LOC104217635 LOC104217636 LOC104217637 LOC104217647 LOC104217651 LOC104217653 LOC104217657 LOC104217661 LOC104217675 LOC104217679 LOC104217689 LOC104217692 LOC104217708
LOC104217709 LOC104217719 LOC104217723 LOC104217724 LOC104217733 LOC104217735 LOC104217736 LOC104217740 LOC104217745 LOC104217749 LOC104217751 LOC104217752 LOC104217755 LOC104217759 LOC104217762 LOC104217769 LOC104217772 LOC104217775 LOC104217777 LOC104217787 LOC104217794 LOC104217805 LOC104217806 LOC104217808 LOC104217811
LOC104217813 LOC104217819 LOC104217820 LOC104217823 LOC104217832 LOC104217835 LOC104217837 LOC104217849 LOC104217850 LOC104217862 LOC104217863 LOC104217868 LOC104217872 LOC104217873 LOC104217882 LOC104217889 LOC104217895 LOC104217903 LOC104217906 LOC104217908 LOC104217911 LOC104217914 LOC104217918 LOC104217920 LOC104217922
LOC104217924 LOC104217926 LOC104217930 LOC104217931 LOC104217936 LOC104217937 LOC104217938 LOC104217939 LOC104217947 LOC104217955 LOC104217959 LOC104217961 LOC104217972 LOC104217976 LOC104217988 LOC104217989 LOC104218000 LOC104218001 LOC104218002 LOC104218004 LOC104218007 LOC104218009 LOC104218018 LOC104218021 LOC104218024
LOC104218029 LOC104218038 LOC104218047 LOC104218052 LOC104218054 LOC104218059 LOC104218065 LOC104218073 LOC104218075 LOC104218077 LOC104218079 LOC104218085 LOC104218087 LOC104218089 LOC104218093 LOC104218096 LOC104218099 LOC104218102 LOC104218110 LOC104218127 LOC104218128 LOC104218130 LOC104218131 LOC104218138 LOC104218140
LOC104218156 LOC104218158 LOC104218163 LOC104218168 LOC104218171 LOC104218172 LOC104218179 LOC104218191 LOC104218204 LOC104218212 LOC104218216 LOC104218227 LOC104218232 LOC104218239 LOC104218240 LOC104218244 LOC104218248 LOC104218252 LOC104218254 LOC104218271 LOC104218288 LOC104218294 LOC104218296 LOC104218297 LOC104218308
LOC104218309 LOC104218318 LOC104218319 LOC104218322 LOC104218323 LOC104218327 LOC104218331 LOC104218332 LOC104218337 LOC104218344 LOC104218346 LOC104218351 LOC104218353 LOC104218359 LOC104218364 LOC104218365 LOC104218369 LOC104218372 LOC104218376 LOC104218380 LOC104218382 LOC104218383 LOC104218388 LOC104218395 LOC104218398
LOC104218407 LOC104218409 LOC104218413 LOC104218419 LOC104218429 LOC104218432 LOC104218439 LOC104218451 LOC104218462 LOC104218468 LOC104218469 LOC104218471 LOC104218474 LOC104218477 LOC104218483 LOC104218489 LOC104218493 LOC104218510 LOC104218516 LOC104218525 LOC104218527 LOC104218534 LOC104218536 LOC104218537 LOC104218542
LOC104218545 LOC104218550 LOC104218554 LOC104218559 LOC104218561 LOC104218573 LOC104218574 LOC104218580 LOC104218582 LOC104218583 LOC104218592 LOC104218598 LOC104218602 LOC104218609 LOC104218613 LOC104218617 LOC104218622 LOC104218623 LOC104218626 LOC104218642 LOC104218645 LOC104218655 LOC104218656 LOC104218657 LOC104218660
LOC104218662 LOC104218665 LOC104218671 LOC104218672 LOC104218676 LOC104218682 LOC104218689 LOC104218690 LOC104218700 LOC104218706 LOC104218713 LOC104218714 LOC104218719 LOC104218721 LOC104218741 LOC104218742 LOC104218748 LOC104218751 LOC104218762 LOC104218765 LOC104218766 LOC104218767 LOC104218768 LOC104218784 LOC104218787
LOC104218789 LOC104218790 LOC104218792 LOC104218793 LOC104218803 LOC104218804 LOC104218816 LOC104218826 LOC104218832 LOC104218838 LOC104218843 LOC104218847 LOC104218848 LOC104218849 LOC104218852 LOC104218855 LOC104218863 LOC104218871 LOC104218881 LOC104218882 LOC104218883 LOC104218886 LOC104218889 LOC104218890 LOC104218893
LOC104218895 LOC104218900 LOC104218902 LOC104218903 LOC104218904 LOC104218906 LOC104218907 LOC104218911 LOC104218915 LOC104218917 LOC104218923 LOC104218927 LOC104218929 LOC104218936 LOC104218941 LOC104218945 LOC104218950 LOC104218952 LOC104218959 LOC104218965 LOC104218969 LOC104218970 LOC104218972 LOC104218974 LOC104218976
LOC104218982 LOC104218988 LOC104218989 LOC104218993 LOC104218995 LOC104218997 LOC104219000 LOC104219002 LOC104219003 LOC104219006 LOC104219007 LOC104219014 LOC104219021 LOC104219022 LOC104219027 LOC104219028 LOC104219029 LOC104219030 LOC104219031 LOC104219032 LOC104219034 LOC104219044 LOC104219050 LOC104219056 LOC104219057
LOC104219059 LOC104219062 LOC104219064 LOC104219065 LOC104219067 LOC104219068 LOC104219069 LOC104219076 LOC104219087 LOC104219096 LOC104219098 LOC104219100 LOC104219102 LOC104219106 LOC104219113 LOC104219119 LOC104219122 LOC104219124 LOC104219125 LOC104219129 LOC104219131 LOC104219135 LOC104219136 LOC104219137 LOC104219138
LOC104219146 LOC104219150 LOC104219163 LOC104219165 LOC104219166 LOC104219167 LOC104219169 LOC104219172 LOC104219174 LOC104219184 LOC104219193 LOC104219217 LOC104219222 LOC104219227 LOC104219228 LOC104219231 LOC104219234 LOC104219240 LOC104219246 LOC104219256 LOC104219257 LOC104219259 LOC104219260 LOC104219261 LOC104219264
LOC104219276 LOC104219281 LOC104219285 LOC104219287 LOC104219295 LOC104219296 LOC104219297 LOC104219299 LOC104219312 LOC104219314 LOC104219321 LOC104219329 LOC104219333 LOC104219340 LOC104219344 LOC104219345 LOC104219354 LOC104219355 LOC104219357 LOC104219365 LOC104219366 LOC104219368 LOC104219375 LOC104219377 LOC104219391
LOC104219396 LOC104219405 LOC104219407 LOC104219409 LOC104219412 LOC104219418 LOC104219433 LOC104219439 LOC104219442 LOC104219451 LOC104219453 LOC104219458 LOC104219464 LOC104219473 LOC104219475 LOC104219479 LOC104219480 LOC104219487 LOC104219500 LOC104219502 LOC104219508 LOC104219511 LOC104219516 LOC104219517 LOC104219531
LOC104219541 LOC104219543 LOC104219550 LOC104219551 LOC104219557 LOC104219558 LOC104219559 LOC104219566 LOC104219570 LOC104219571 LOC104219572 LOC104219581 LOC104219590 LOC104219592 LOC104219595 LOC104219599 LOC104219603 LOC104219609 LOC104219613 LOC104219635 LOC104219639 LOC104219649 LOC104219656 LOC104219672 LOC104219679
LOC104219682 LOC104219690 LOC104219694 LOC104219701 LOC104219703 LOC104219710 LOC104219711 LOC104219713 LOC104219715 LOC104219724 LOC104219726 LOC104219727 LOC104219730 LOC104219734 LOC104219737 LOC104219738 LOC104219742 LOC104219748 LOC104219749 LOC104219753 LOC104219754 LOC104219756 LOC104219767 LOC104219770 LOC104219775

Regulon: LOC104214892 targets
